Organism: Corynebacterium glyciniphilum AJ 3170. Proteins placed by automatic annotation (unreviewed entries).

Sub-pathway: UDP-N-acetyl-alpha-D-glucosamine from N-acetyl-alpha-D-glucosamine 1-phosphate
Step 1 of 1: UDP-N-acetylglucosamine diphosphorylase (EC 2.7.7.23); glucosamine-1-phosphate N-acetyltransferase (EC 2.3.1.157). Genes: glmU (CGLY_05105, X5DQ93)
  N-acetyl-alpha-D-glucosamine 1-phosphate + UTP + H(+) = UDP-N-acetyl-alpha-D-glucosamine + diphosphate [RHEA:13509]
  alpha-D-glucosamine 1-phosphate + acetyl-CoA = N-acetyl-alpha-D-glucosamine 1-phosphate + CoA + H(+) [RHEA:13725]

Pathway: UDP-N-acetyl-alpha-D-glucosamine biosynthesis (nucleotide-sugar biosynthesis) in Corynebacterium glyciniphilum AJ 3170.
